Metabolic network seed_Seed243231_1 of Geobacter sulfurreducens (strain ATCC 51573 / DSM 12127 / PCA): one group of reactions.

- L-glutamate:tRNA(Glu) ligase (AMP-forming) (rxn06937): ATP + L-glutamate + a tRNAglu => diphosphate + AMP + L-Glutamyl-tRNA-Glu [cytoplasm]. Genes: peg.1210

Group: Ligases: forming carbon-oxygen bonds (EC 6.1)
